L-threonine degradation via propanoate pathway in Tepidimonas charontis

Class: Amino-acid degradation. Proteins placed by automatic annotation (unreviewed entries).

Sub-pathway: propanoate from L-threonine
Step 1 of 4: threonine ammonia-lyase (EC 4.3.1.19); L-serine ammonia-lyase (EC 4.3.1.17). Genes: tdcB (Tchar_02608, A0A554X066)
  L-threonine = 2-oxobutanoate + NH4(+) [RHEA:22108]
  L-serine = pyruvate + NH4(+) [RHEA:19169]
